Methane metabolism - Streptomyces phaeolivaceus
KEGG pathway sphv00680
Organism: Streptomyces phaeolivaceus (Prokaryotes > Bacteria > Actinomycetota > Streptomyces)
Derived from the reference map by orthology, which does not show that the pathway is active here.
Class: Metabolism > Energy metabolism

[Serine biosynthesis, glycerate-3P => serine (module M00020, complete in this genome)]
Step 1: 3-Phospho-D-glycerate => 3-Phosphonooxypyruvate. 3-Phospho-D-glycerate + NAD+ <=> 3-Phosphonooxypyruvate + NADH + H+ (R01513, EC 1.1.1.95). Catalysed by D-3-phosphoglycerate dehydrogenase / 2-oxoglutarate reductase: F9278_34955.
Step 2: 3-Phosphonooxypyruvate => O-Phospho-L-serine. O-Phospho-L-serine + 2-Oxoglutarate <=> 3-Phosphonooxypyruvate + L-Glutamate (R04173, EC 2.6.1.52). Catalysed by phosphoserine aminotransferase: serC (F9278_21035).
Step 3: O-Phospho-L-serine => L-Serine. O-Phospho-L-serine + H2O <=> L-Serine + Orthophosphate (R00582, EC 3.1.3.3). Catalysed by phosphoserine phosphatase: serB (F9278_08905).

[F420 biosynthesis, archaea (module M00378, partly present)]
Step 1: 5-Amino-6-(1-D-ribitylamino)uracil => 5-Amino-5-(4-hydroxybenzyl)-6-(D-ribitylimino)-5,6-dihydrouracil. 5-Amino-6-(1-D-ribitylamino)uracil + L-Tyrosine + S-Adenosyl-L-methionine <=> 5-Amino-5-(4-hydroxybenzyl)-6-(D-ribitylimino)-5,6-dihydrouracil + Iminoglycine + L-Methionine + 5'-Deoxyadenosine (R12161, EC 2.5.1.147). Catalysed by FO synthase: F9278_20425.
Step 2: 5-Amino-5-(4-hydroxybenzyl)-6-(D-ribitylimino)-5,6-dihydrouracil => 7,8-Didemethyl-8-hydroxy-5-deazariboflavin. 5-Amino-5-(4-hydroxybenzyl)-6-(D-ribitylimino)-5,6-dihydrouracil + S-Adenosyl-L-methionine <=> 7,8-Didemethyl-8-hydroxy-5-deazariboflavin + Ammonia + L-Methionine + 5'-Deoxyadenosine (R12162, EC 4.3.1.32). Catalysed by FO synthase: F9278_20425.
Step 3: New starting compound: (2S)-2-Phospholactate => (2S)-Lactyl-2-diphospho-5'-guanosine. (2S)-2-Phospholactate + GTP <=> (2S)-Lactyl-2-diphospho-5'-guanosine + Diphosphate (R09397, EC 2.7.7.68). Catalysed by 2-phospho-L-lactate/phosphoenolpyruvate guanylyltransferase: cofC (F9278_35195).
Step 4: (2S)-Lactyl-2-diphospho-5'-guanosine + 7,8-Didemethyl-8-hydroxy-5-deazariboflavin => Coenzyme F420-0. 7,8-Didemethyl-8-hydroxy-5-deazariboflavin + (2S)-Lactyl-2-diphospho-5'-guanosine <=> Coenzyme F420-0 + GMP (R09398, EC 2.7.8.28). Catalysed by LPPG:FO 2-phospho-L-lactate transferase: F9278_18575.
Step 5: Coenzyme F420-0 => Coenzyme F420-1. Coenzyme F420-0 + GTP + L-Glutamate <=> Coenzyme F420-1 + GDP + Orthophosphate (R09399, EC 6.3.2.31). Catalysed by dehydro coenzyme F420 reductase / coenzyme F420-0:L-glutamate ligase / coenzyme F420-1:gamma-L-glutamate ligase: F9278_18580.
Step 6: Coenzyme F420-1 => Coenzyme F420. Coenzyme F420-1 + GTP + L-Glutamate <=> Coenzyme F420 + GDP + Orthophosphate (R09400, EC 6.3.2.34). Catalysed by dehydro coenzyme F420 reductase / coenzyme F420-0:L-glutamate ligase / coenzyme F420-1:gamma-L-glutamate ligase: F9278_18580.

[Formaldehyde assimilation, ribulose monophosphate pathway (module M00345, partly present)]
Step 1: D-Ribulose 5-phosphate + Formaldehyde => D-arabino-Hex-3-ulose 6-phosphate. Reaction R05338. No gene is listed for this step.
Step 2: D-arabino-Hex-3-ulose 6-phosphate => D-Fructose 6-phosphate. Reaction R05339. No gene is listed for this step.
Step 3: D-Fructose 6-phosphate => D-Fructose 1,6-bisphosphate. ATP + D-Fructose 6-phosphate <=> ADP + D-Fructose 1,6-bisphosphate (R00756, EC 2.7.1.11). Catalysed by ATP-dependent phosphofructokinase / diphosphate-dependent phosphofructokinase: F9278_05625, F9278_10930, F9278_34155.
Step 4: D-Fructose 1,6-bisphosphate <=> D-Glyceraldehyde 3-phosphate. D-Fructose 1,6-bisphosphate <=> Glycerone phosphate + D-Glyceraldehyde 3-phosphate (R01068, EC 4.1.2.13). Catalysed by fructose-bisphosphate aldolase, class II: F9278_03435, fbaA (F9278_26550).

[Further reactions]
Glycine => L-Serine. 5,10-Methylenetetrahydrofolate + Glycine + H2O <=> Tetrahydrofolate + L-Serine (R00945, EC 2.1.2.1). Catalysed by glycine hydroxymethyltransferase: F9278_00925, F9278_31325, F9278_33850, F9278_34710.
2-Phospho-D-glycerate <=> Phosphoenolpyruvate. 2-Phospho-D-glycerate <=> Phosphoenolpyruvate + H2O (R00658, EC 4.2.1.11). Catalysed by enolase 1/2/3: F9278_18970.
Phosphoenolpyruvate => Oxaloacetate. Orthophosphate + Oxaloacetate <=> H2O + Phosphoenolpyruvate + CO2 (R00345, EC 4.1.1.31). Catalysed by phosphoenolpyruvate carboxylase: F9278_19170.
Oxaloacetate => (S)-Malate. (S)-Malate + NAD+ <=> Oxaloacetate + NADH + H+ (R00342, EC 1.1.1.37). Catalysed by malate dehydrogenase: F9278_31305.
Acetate <=> Acetyl phosphate. ATP + Acetate <=> ADP + Acetyl phosphate (R00315, EC 2.7.2.1). Catalysed by acetate kinase: F9278_34145.
Acetyl phosphate <=> Acetyl-CoA. Acetyl-CoA + Orthophosphate <=> CoA + Acetyl phosphate (R00230, EC 2.3.1.8). Catalysed by phosphate acetyltransferase: F9278_34150.
Acetate <=> Acetyl-CoA. ATP + Acetate + CoA <=> AMP + Diphosphate + Acetyl-CoA (R00235, EC 6.2.1.1). Catalysed by acetyl-CoA synthetase: acs (F9278_27220), F9278_38955.
(2R)-O-Phospho-3-sulfolactate => (2R)-3-Sulfolactate. (2R)-O-Phospho-3-sulfolactate + H2O <=> (2R)-3-Sulfolactate + Orthophosphate (R05789, EC 3.1.3.71). Catalysed by 2-phosphosulfolactate phosphatase: F9278_02100, F9278_23595.
(2R)-3-Sulfolactate => 3-Sulfopyruvate. (2R)-3-Sulfolactate + NAD+ <=> 3-Sulfopyruvate + NADH + H+ (R07136, EC 1.1.1.37). Catalysed by malate dehydrogenase: F9278_31305.
D-Fructose 1,6-bisphosphate => D-Fructose 6-phosphate. D-Fructose 1,6-bisphosphate + H2O <=> D-Fructose 6-phosphate + Orthophosphate (R00762, EC 3.1.3.11). Catalysed by fructose-1,6-bisphosphatase II: glpX (F9278_32475).
L-Serine => 5,10-Methylenetetrahydromethanopterin. L-Serine + 5,6,7,8-Tetrahydromethanopterin <=> 5,10-Methylenetetrahydromethanopterin + Glycine + H2O (R09099, EC 2.1.2.1). Catalysed by glycine hydroxymethyltransferase: F9278_00925, F9278_31325, F9278_33850, F9278_34710.
2-Phospho-D-glycerate <=> 3-Phospho-D-glycerate (R01518, EC 5.4.2.11). Catalysed by 2,3-bisphosphoglycerate-dependent phosphoglycerate mutase: F9278_21700; 2,3-bisphosphoglycerate-dependent phosphoglycerate mutase: F9278_19450.
Phosphoenolpyruvate => Enolpyruvoyl-2-diphospho-5'-guanosine. Phosphoenolpyruvate + GTP <=> Enolpyruvoyl-2-diphospho-5'-guanosine + Diphosphate (R12646, EC 2.7.7.105). Catalysed by 2-phospho-L-lactate/phosphoenolpyruvate guanylyltransferase: cofC.
Enolpyruvoyl-2-diphospho-5'-guanosine + 7,8-Didemethyl-8-hydroxy-5-deazariboflavin => Dehydro coenzyme F420-0. Enolpyruvoyl-2-diphospho-5'-guanosine + 7,8-Didemethyl-8-hydroxy-5-deazariboflavin <=> GMP + Dehydro coenzyme F420-0 (R12648, EC 2.7.8.28). Catalysed by LPPG:FO 2-phospho-L-lactate transferase: F9278_18575.
Dehydro coenzyme F420-0 => Coenzyme F420-0. Coenzyme F420-0 + FMN <=> Dehydro coenzyme F420-0 + Reduced FMN (R12720, EC 1.3.8.17). Catalysed by dehydro coenzyme F420 reductase / coenzyme F420-0:L-glutamate ligase / coenzyme F420-1:gamma-L-glutamate ligase: F9278_18580.
Formate => CO2. Formate + NAD+ <=> H+ + CO2 + NADH (R00519, EC 1.17.1.9). Catalysed by formate dehydrogenase subunit gamma: F9278_08135.
S-(Hydroxymethyl)glutathione => S-Formylglutathione. S-(Hydroxymethyl)glutathione + NAD+ <=> S-Formylglutathione + NADH + H+ (R06983, EC 1.1.1.284). Catalysed by S-(hydroxymethyl)glutathione dehydrogenase / alcohol dehydrogenase: F9278_08275, F9278_12130.
Methylamine => N-Methyl-L-glutamate. Methylamine + L-Glutamate <=> Ammonia + N-Methyl-L-glutamate (R01586, EC 2.1.1.21). Catalysed by methylamine---glutamate N-methyltransferase subunit A: F9278_28565; methylamine---glutamate N-methyltransferase subunit B: F9278_28560; methylamine---glutamate N-methyltransferase subunit C: F9278_28555.
Dimethylamine => Methylamine. Dimethylamine + H2O + Electron-transferring flavoprotein <=> Methylamine + Formaldehyde + Reduced electron-transferring flavoprotein (R01588, EC 1.5.8.1). Catalysed by dimethylamine/trimethylamine dehydrogenase: F9278_41870.
Trimethylamine => Dimethylamine. Trimethylamine + H2O + Electron-transferring flavoprotein <=> Dimethylamine + Formaldehyde + Reduced electron-transferring flavoprotein (R02511, EC 1.5.8.2). Catalysed by dimethylamine/trimethylamine dehydrogenase: F9278_41870.

[Modules complete in this genome]
Serine biosynthesis, glycerate-3P => serine (M00020)
